A KEGG organism pathway
Organism: Cyanobacterium aponinum (Prokaryotes > Bacteria > Cyanobacteriota > Cyanobacterium)
Genes are placed on KEGG's reference pathway by orthology. The organism may not use every step.

Reaction sequence 1
Step 1: Acetyl-[acyl-carrier protein] + Malonyl-[acyl-carrier protein] => Acetoacetyl-[acp]. Acetyl-[acyl-carrier protein] + Malonyl-[acyl-carrier protein] <=> Acetoacetyl-[acp] + CO2 + Acyl-carrier protein (R04355, EC 2.3.1.179). Catalysed by 3-oxoacyl-[acyl-carrier-protein] synthase II: Cyan10605_0798, Cyan10605_0961.
Step 2: Acetoacetyl-[acp] <=> (3R)-3-Hydroxybutanoyl-[acyl-carrier protein]. (3R)-3-Hydroxybutanoyl-[acyl-carrier protein] + NADP+ <=> Acetoacetyl-[acp] + NADPH + H+ (R04533, EC 1.1.1.100). Catalysed by 3-oxoacyl-[acyl-carrier protein] reductase: Cyan10605_1563.
Step 3: (3R)-3-Hydroxybutanoyl-[acyl-carrier protein] <=> But-2-enoyl-[acyl-carrier protein]. (3R)-3-Hydroxybutanoyl-[acyl-carrier protein] <=> But-2-enoyl-[acyl-carrier protein] + H2O (R04428, EC 4.2.1.59). Catalysed by 3-hydroxyacyl-[acyl-carrier-protein] dehydratase: Cyan10605_0731.
Step 4: But-2-enoyl-[acyl-carrier protein] <=> Butyryl-[acp]. Butyryl-[acp] + NAD+ <=> But-2-enoyl-[acyl-carrier protein] + NADH + H+ (R04429, EC 1.3.1.9). Catalysed by enoyl-[acyl-carrier protein] reductase I: Cyan10605_0097. Alternatively: Butyryl-[acp] + NADP+ <=> But-2-enoyl-[acyl-carrier protein] + NADPH + H+ (R04430, EC 1.3.1.10). Catalysed by enoyl-[acyl-carrier protein] reductase I: Cyan10605_0097.
Step 5: Butyryl-[acp] + Malonyl-[acyl-carrier protein] => 3-Oxohexanoyl-[acp]. Butyryl-[acp] + Malonyl-[acyl-carrier protein] <=> 3-Oxohexanoyl-[acp] + CO2 + Acyl-carrier protein (R04952, EC 2.3.1.179). Catalysed by 3-oxoacyl-[acyl-carrier-protein] synthase II: Cyan10605_0798, Cyan10605_0961.
Step 6: 3-Oxohexanoyl-[acp] <=> (3R)-3-Hydroxyhexanoyl-[acyl-carrier protein]. (3R)-3-Hydroxyhexanoyl-[acyl-carrier protein] + NADP+ <=> 3-Oxohexanoyl-[acp] + NADPH + H+ (R04953, EC 1.1.1.100). Catalysed by 3-oxoacyl-[acyl-carrier protein] reductase: Cyan10605_1563.
Step 7: (3R)-3-Hydroxyhexanoyl-[acyl-carrier protein] <=> trans-Hex-2-enoyl-[acp]. (3R)-3-Hydroxyhexanoyl-[acyl-carrier protein] <=> trans-Hex-2-enoyl-[acp] + H2O (R04954, EC 4.2.1.59). Catalysed by 3-hydroxyacyl-[acyl-carrier-protein] dehydratase: Cyan10605_0731.
Step 8: trans-Hex-2-enoyl-[acp] <=> Hexanoyl-[acp]. Hexanoyl-[acp] + NAD+ <=> trans-Hex-2-enoyl-[acp] + NADH + H+ (R04955, EC 1.3.1.9). Catalysed by enoyl-[acyl-carrier protein] reductase I: Cyan10605_0097. Alternatively: Hexanoyl-[acp] + NADP+ <=> trans-Hex-2-enoyl-[acp] + NADPH + H+ (R04956, EC 1.3.1.10). Catalysed by enoyl-[acyl-carrier protein] reductase I: Cyan10605_0097.
Step 9: Hexanoyl-[acp] + Malonyl-[acyl-carrier protein] => 3-Oxooctanoyl-[acp]. Hexanoyl-[acp] + Malonyl-[acyl-carrier protein] <=> 3-Oxooctanoyl-[acp] + CO2 + Acyl-carrier protein (R04957, EC 2.3.1.179). Catalysed by 3-oxoacyl-[acyl-carrier-protein] synthase II: Cyan10605_0798, Cyan10605_0961.
Step 10: 3-Oxooctanoyl-[acp] <=> (3R)-3-Hydroxyoctanoyl-[acyl-carrier protein]. (3R)-3-Hydroxyoctanoyl-[acyl-carrier protein] + NADP+ <=> 3-Oxooctanoyl-[acp] + NADPH + H+ (R04536, EC 1.1.1.100). Catalysed by 3-oxoacyl-[acyl-carrier protein] reductase: Cyan10605_1563.
Step 11: (3R)-3-Hydroxyoctanoyl-[acyl-carrier protein] <=> trans-Oct-2-enoyl-[acp]. (3R)-3-Hydroxyoctanoyl-[acyl-carrier protein] <=> trans-Oct-2-enoyl-[acp] + H2O (R04537, EC 4.2.1.59). Catalysed by 3-hydroxyacyl-[acyl-carrier-protein] dehydratase: Cyan10605_0731.
Step 12: trans-Oct-2-enoyl-[acp] <=> Octanoyl-[acp]. Octanoyl-[acp] + NAD+ <=> trans-Oct-2-enoyl-[acp] + NADH + H+ (R04958, EC 1.3.1.9). Catalysed by enoyl-[acyl-carrier protein] reductase I: Cyan10605_0097. Alternatively: Octanoyl-[acp] + NADP+ <=> trans-Oct-2-enoyl-[acp] + NADPH + H+ (R04959, EC 1.3.1.10). Catalysed by enoyl-[acyl-carrier protein] reductase I: Cyan10605_0097.
Step 13: Octanoyl-[acp] + Malonyl-[acyl-carrier protein] => 3-Oxodecanoyl-[acp]. Octanoyl-[acp] + Malonyl-[acyl-carrier protein] <=> 3-Oxodecanoyl-[acp] + CO2 + Acyl-carrier protein (R04960, EC 2.3.1.179). Catalysed by 3-oxoacyl-[acyl-carrier-protein] synthase II: Cyan10605_0798, Cyan10605_0961.
Step 14: 3-Oxodecanoyl-[acp] <=> (3R)-3-Hydroxydecanoyl-[acyl-carrier protein]. (3R)-3-Hydroxydecanoyl-[acyl-carrier protein] + NADP+ <=> 3-Oxodecanoyl-[acp] + NADPH (R04534, EC 1.1.1.100). Catalysed by 3-oxoacyl-[acyl-carrier protein] reductase: Cyan10605_1563.
Step 15: (3R)-3-Hydroxydecanoyl-[acyl-carrier protein] <=> trans-Dec-2-enoyl-[acp]. (3R)-3-Hydroxydecanoyl-[acyl-carrier protein] <=> trans-Dec-2-enoyl-[acp] + H2O (R04535, EC 4.2.1.59). Catalysed by 3-hydroxyacyl-[acyl-carrier-protein] dehydratase: Cyan10605_0731.
Step 16: trans-Dec-2-enoyl-[acp] <=> Decanoyl-[acp]. Decanoyl-[acp] + NAD+ <=> trans-Dec-2-enoyl-[acp] + NADH + H+ (R04961, EC 1.3.1.9). Catalysed by enoyl-[acyl-carrier protein] reductase I: Cyan10605_0097. Alternatively: Decanoyl-[acp] + NADP+ <=> trans-Dec-2-enoyl-[acp] + NADPH + H+ (R04962, EC 1.3.1.10). Catalysed by enoyl-[acyl-carrier protein] reductase I: Cyan10605_0097.
Step 17: Decanoyl-[acp] + Malonyl-[acyl-carrier protein] => 3-Oxododecanoyl-[acp]. Decanoyl-[acp] + Malonyl-[acyl-carrier protein] <=> 3-Oxododecanoyl-[acp] + CO2 + Acyl-carrier protein (R04963, EC 2.3.1.179). Catalysed by 3-oxoacyl-[acyl-carrier-protein] synthase II: Cyan10605_0798, Cyan10605_0961.
Step 18: 3-Oxododecanoyl-[acp] <=> (3R)-3-Hydroxydodecanoyl-[acyl-carrier protein]. (3R)-3-Hydroxydodecanoyl-[acyl-carrier protein] + NADP+ <=> 3-Oxododecanoyl-[acp] + NADPH + H+ (R04964, EC 1.1.1.100). Catalysed by 3-oxoacyl-[acyl-carrier protein] reductase: Cyan10605_1563.
Step 19: (3R)-3-Hydroxydodecanoyl-[acyl-carrier protein] <=> trans-Dodec-2-enoyl-[acp]. (3R)-3-Hydroxydodecanoyl-[acyl-carrier protein] <=> trans-Dodec-2-enoyl-[acp] + H2O (R04965, EC 4.2.1.59). Catalysed by 3-hydroxyacyl-[acyl-carrier-protein] dehydratase: Cyan10605_0731.
Step 20: trans-Dodec-2-enoyl-[acp] <=> Dodecanoyl-[acyl-carrier protein]. Dodecanoyl-[acyl-carrier protein] + NAD+ <=> trans-Dodec-2-enoyl-[acp] + NADH + H+ (R04724, EC 1.3.1.9). Catalysed by enoyl-[acyl-carrier protein] reductase I: Cyan10605_0097. Alternatively: Dodecanoyl-[acyl-carrier protein] + NADP+ <=> trans-Dodec-2-enoyl-[acp] + NADPH + H+ (R04725, EC 1.3.1.10). Catalysed by enoyl-[acyl-carrier protein] reductase I: Cyan10605_0097.
Step 21: Dodecanoyl-[acyl-carrier protein] + Malonyl-[acyl-carrier protein] => 3-Oxotetradecanoyl-[acp]. Dodecanoyl-[acyl-carrier protein] + Malonyl-[acyl-carrier protein] <=> 3-Oxotetradecanoyl-[acp] + CO2 + Acyl-carrier protein (R04726, EC 2.3.1.179). Catalysed by 3-oxoacyl-[acyl-carrier-protein] synthase II: Cyan10605_0798, Cyan10605_0961.
Step 22: 3-Oxotetradecanoyl-[acp] <=> (3R)-3-Hydroxytetradecanoyl-[acyl-carrier protein]. (3R)-3-Hydroxytetradecanoyl-[acyl-carrier protein] + NADP+ <=> 3-Oxotetradecanoyl-[acp] + NADPH + H+ (R04566, EC 1.1.1.100). Catalysed by 3-oxoacyl-[acyl-carrier protein] reductase: Cyan10605_1563.
Step 23: (3R)-3-Hydroxytetradecanoyl-[acyl-carrier protein] <=> trans-Tetradec-2-enoyl-[acp]. (3R)-3-Hydroxytetradecanoyl-[acyl-carrier protein] <=> trans-Tetradec-2-enoyl-[acp] + H2O (R04568, EC 4.2.1.59). Catalysed by 3-hydroxyacyl-[acyl-carrier-protein] dehydratase: Cyan10605_0731.
Step 24: trans-Tetradec-2-enoyl-[acp] <=> Tetradecanoyl-[acp]. Tetradecanoyl-[acp] + NAD+ <=> trans-Tetradec-2-enoyl-[acp] + NADH + H+ (R04966, EC 1.3.1.9). Catalysed by enoyl-[acyl-carrier protein] reductase I: Cyan10605_0097. Alternatively: Tetradecanoyl-[acp] + NADP+ <=> trans-Tetradec-2-enoyl-[acp] + NADPH + H+ (R04967, EC 1.3.1.10). Catalysed by enoyl-[acyl-carrier protein] reductase I: Cyan10605_0097.
Step 25: Tetradecanoyl-[acp] + Malonyl-[acyl-carrier protein] => 3-Oxohexadecanoyl-[acp]. Tetradecanoyl-[acp] + Malonyl-[acyl-carrier protein] <=> 3-Oxohexadecanoyl-[acp] + CO2 + Acyl-carrier protein (R04968, EC 2.3.1.179). Catalysed by 3-oxoacyl-[acyl-carrier-protein] synthase II: Cyan10605_0798, Cyan10605_0961.
Step 26: 3-Oxohexadecanoyl-[acp] <=> (3R)-3-Hydroxypalmitoyl-[acyl-carrier protein]. (3R)-3-Hydroxypalmitoyl-[acyl-carrier protein] + NADP+ <=> 3-Oxohexadecanoyl-[acp] + NADPH + H+ (R04543, EC 1.1.1.100). Catalysed by 3-oxoacyl-[acyl-carrier protein] reductase: Cyan10605_1563.
Step 27: (3R)-3-Hydroxypalmitoyl-[acyl-carrier protein] <=> trans-Hexadec-2-enoyl-[acp]. (3R)-3-Hydroxypalmitoyl-[acyl-carrier protein] <=> trans-Hexadec-2-enoyl-[acp] + H2O (R04544, EC 4.2.1.59). Catalysed by 3-hydroxyacyl-[acyl-carrier-protein] dehydratase: Cyan10605_0731.
Step 28: trans-Hexadec-2-enoyl-[acp] <=> Hexadecanoyl-[acp]. Hexadecanoyl-[acp] + NAD+ <=> trans-Hexadec-2-enoyl-[acp] + NADH + H+ (R04969, EC 1.3.1.9). Catalysed by enoyl-[acyl-carrier protein] reductase I: Cyan10605_0097. Alternatively: Hexadecanoyl-[acp] + NADP+ <=> trans-Hexadec-2-enoyl-[acp] + NADPH + H+ (R04970, EC 1.3.1.10). Catalysed by enoyl-[acyl-carrier protein] reductase I: Cyan10605_0097.

Reaction sequence 2 (genes listed for only part of it)
Step 1: Acetyl-CoA <=> Malonyl-CoA. ATP + Acetyl-CoA + HCO3- <=> ADP + Orthophosphate + Malonyl-CoA (R00742, EC 6.4.1.2). Catalysed by acetyl-CoA carboxylase, biotin carboxylase subunit: Cyan10605_2502; acetyl-CoA carboxylase carboxyl transferase subunit alpha: Cyan10605_0454; acetyl-CoA carboxylase carboxyl transferase subunit beta: Cyan10605_1842; acetyl-CoA carboxylase biotin carboxyl carrier protein: Cyan10605_2579.
Step 2: Malonyl-CoA => Malonyl-[acyl-carrier protein]. Malonyl-CoA + Acyl-carrier protein <=> CoA + Malonyl-[acyl-carrier protein] (R01626, EC 2.3.1.39). Catalysed by [acyl-carrier-protein] S-malonyltransferase: Cyan10605_1132.
Step 3: From the substrate of step 1: Acetyl-CoA => Acetyl-[acyl-carrier protein]. Reaction R01624. No gene is listed for this step.
Step 4: Acetyl-[acyl-carrier protein] + Malonyl-[acyl-carrier protein] => Acetoacetyl-[acp]. Reaction R04355 (Cyan10605_0798, Cyan10605_0961), as in step 1 of reaction sequence 1.
Alternative to steps 3-4: Acetyl-CoA + Malonyl-[acyl-carrier protein] => Acetoacetyl-[acp]. Acetyl-CoA + Malonyl-[acyl-carrier protein] <=> Acetoacetyl-[acp] + CoA + CO2 (R10707, EC 2.3.1.180). Catalysed by 3-oxoacyl-[acyl-carrier-protein] synthase III: Cyan10605_1124.

Further reactions
Hexadecanoic acid => Palmitoyl-CoA. ATP + Hexadecanoic acid + CoA <=> AMP + Palmitoyl-CoA + Diphosphate (R01280, EC 6.2.1.3). Catalysed by long-chain-fatty-acid---CoA ligase: Cyan10605_0684.
Acyl-[acyl-carrier protein] + Malonyl-[acyl-carrier protein] => 3-Oxoacyl-[acyl-carrier protein]. Acyl-[acyl-carrier protein] + Malonyl-[acyl-carrier protein] <=> 3-Oxoacyl-[acyl-carrier protein] + CO2 + Acyl-carrier protein (R02768, EC 2.3.1.179). Catalysed by 3-oxoacyl-[acyl-carrier-protein] synthase II: Cyan10605_0798, Cyan10605_0961.
3-Oxoacyl-[acyl-carrier protein] <=> (3R)-3-Hydroxyacyl-[acyl-carrier protein]. (3R)-3-Hydroxyacyl-[acyl-carrier protein] + NADP+ <=> 3-Oxoacyl-[acyl-carrier protein] + NADPH + H+ (R02767, EC 1.1.1.100). Catalysed by 3-oxoacyl-[acyl-carrier protein] reductase: Cyan10605_1563.
(3R)-3-Hydroxyacyl-[acyl-carrier protein] <=> trans-2,3-Dehydroacyl-[acyl-carrier protein]. (3R)-3-Hydroxyacyl-[acyl-carrier protein] <=> trans-2,3-Dehydroacyl-[acyl-carrier protein] + H2O (R10208, EC 4.2.1.59). Catalysed by 3-hydroxyacyl-[acyl-carrier-protein] dehydratase: Cyan10605_0731.
trans-2,3-Dehydroacyl-[acyl-carrier protein] <=> Acyl-[acyl-carrier protein]. Acyl-[acyl-carrier protein] + NAD+ <=> trans-2,3-Dehydroacyl-[acyl-carrier protein] + NADH + H+ (R01403, EC 1.3.1.9). Catalysed by enoyl-[acyl-carrier protein] reductase I: Cyan10605_0097.
trans-2,3-Dehydroacyl-[acyl-carrier protein] <=> Acyl-[acyl-carrier protein]. Acyl-[acyl-carrier protein] + NADP+ <=> trans-2,3-Dehydroacyl-[acyl-carrier protein] + NADPH + H+ (R01404, EC 1.3.1.10). Catalysed by enoyl-[acyl-carrier protein] reductase I: Cyan10605_0097.
Hexadecanoyl-[acp] + Malonyl-[acyl-carrier protein] => 3-Oxostearoyl-[acp]. Hexadecanoyl-[acp] + Malonyl-[acyl-carrier protein] <=> 3-Oxostearoyl-[acp] + Acyl-carrier protein + CO2 (R07762, EC 2.3.1.179). Catalysed by 3-oxoacyl-[acyl-carrier-protein] synthase II: Cyan10605_0798, Cyan10605_0961.
3-Oxostearoyl-[acp] <=> (3R)-3-Hydroxyoctadecanoyl-[acyl-carrier protein]. 3-Oxostearoyl-[acp] + NADPH + H+ <=> (3R)-3-Hydroxyoctadecanoyl-[acyl-carrier protein] + NADP+ (R07763, EC 1.1.1.100). Catalysed by 3-oxoacyl-[acyl-carrier protein] reductase: Cyan10605_1563.
(3R)-3-Hydroxyoctadecanoyl-[acyl-carrier protein] <=> (2E)-Octadecenoyl-[acp]. (3R)-3-Hydroxyoctadecanoyl-[acyl-carrier protein] <=> (2E)-Octadecenoyl-[acp] + H2O (R07764, EC 2.3.1.-, 4.2.1.-). Catalysed by 3-hydroxyacyl-[acyl-carrier-protein] dehydratase: Cyan10605_0731.
(2E)-Octadecenoyl-[acp] <=> Octadecanoyl-[acyl-carrier protein]. (2E)-Octadecenoyl-[acp] + NADH + H+ <=> Octadecanoyl-[acyl-carrier protein] + NAD+ (R07765, EC 1.3.1.9). Catalysed by enoyl-[acyl-carrier protein] reductase I: Cyan10605_0097.
Long-chain fatty acid => Long-chain acyl-CoA. ATP + Long-chain fatty acid + CoA <=> AMP + Diphosphate + Long-chain acyl-CoA (R00390, EC 6.2.1.3). Catalysed by long-chain-fatty-acid---CoA ligase: Cyan10605_0684.
Malonate => Malonyl-CoA. ATP + Malonate + CoA <=> AMP + Diphosphate + Malonyl-CoA (R12300, EC 6.2.1.76, 6.2.1.-). Catalysed by malonyl-CoA/methylmalonyl-CoA synthetase: Cyan10605_3248.

Other genes on the map
Cyan10605_0797: Acyl carrier protein [K02078]

Name of this pathway: Fatty acid biosynthesis - Cyanobacterium aponinum
KEGG pathway can00061
Class: Metabolism > Lipid metabolism

Modules complete in this genome
beta-Oxidation, acyl-CoA synthesis (M00086)
Fatty acid biosynthesis, initiation (M00082)
Fatty acid biosynthesis, elongation (M00083)
